Organism: Acer truncatum
Source: MapMan bin assignment (PLAZA 5.0)

Genes assigned to this bin (1):
- Atru.chr6.881

MapMan bin: Lipid metabolism > glycerolipid biosynthesis > phosphatidylethanolamine > extramitochondrial phosphatidylserine decarboxylation pathway > phosphatidylserine decarboxylase
Identifier: 5.2.4.2.1
Parent bin: Lipid metabolism > glycerolipid biosynthesis > phosphatidylethanolamine > extramitochondrial phosphatidylserine decarboxylation pathway
